MapMan bin: Chromatin organisation > post-translational histone modification > histone arginine methylation > TDRD3-TOP3B methyl-arginine reader complex > reader component TDRD3
Species: Aquilegia oxysepala
Database: MapMan bin assignment (PLAZA 5.0)
Identifier: 12.3.4.3.1
Parent bin: Chromatin organisation > post-translational histone modification > histone arginine methylation > TDRD3-TOP3B methyl-arginine reader complex

Genes assigned to this bin (1):
- Aqoxy7G01881
